Organism: Chlamydomonas reinhardtii
Source: MapMan bin assignment (MapMan 3, JGI v5.5)

Synthesis (1):
CHLRE_02g081400v5

MapMan bin: Co-factor and vitamine metabolism > pantothenate > branched-chain amino acid aminotransferase;secondary metabolism > sulfur-containing > glucosinolates
Parent bin: Co-factor and vitamine metabolism > pantothenate > branched-chain amino acid aminotransferase;secondary metabolism > sulfur-containing
Child terms with annotated genes: Co-factor and vitamine metabolism > pantothenate > branched-chain amino acid aminotransferase;secondary metabolism > sulfur-containing > glucosinolates > synthesis (1)
